Phenylalanine, tyrosine and tryptophan biosynthesis in Staphylococcus roterodami
Subsystem of 2699836.3 (emmamglass/ProbioticsAndWomensHealth), a genome-scale metabolic model of Staphylococcus roterodami. It holds 19 reactions and 24 genes.
The model file names no subsystems; reactions are grouped by the subsystem or pathway that their identifiers have in BiGG, VMH, KEGG or MetaCyc, so a group may be only a fragment of its pathway.
Gene identifiers with a prefix, such as puv:PUV_21100, appear to be sequence matches in KEGG and can belong to other species.

1. Shikimate 5-Dehydrogenase, EC 1.1.1.25, 1.1.1.282
   Shikimate + NADP ⇌ NADPH + H+ + 3-Dehydroshikimate  (cytosol)
   Genes: puv:PUV_21100 or suh:SAMSHR1132_14350 or msu:MS0133

2. 3-DEHYDROQUINATE-DEHYDRATASE-RXN, EC 4.2.1.10
   5-Dehydroquinate ⇌ 3-Dehydroshikimate + H2O  (cytosol)
   Genes: puv:PUV_21100 or suh:SAMSHR1132_07530

3. L-Arogenate hydro-lyase (decarboxylating), EC 4.2.1.51, 4.2.1.91
   Pretyrosine + H+ → L-Phenylalanine + H2O + CO2  (cytosol)
   Genes: suh:SAMSHR1132_17600 or vow:A9237_17550 or fna:OOM_0170

4. Dahpsyn-Rxn.N, EC 2.5.1.54, 4.1.2.15
   H2O + Phosphoenolpyruvate + D-Erythrose4-phosphate → DAHP + Phosphate  (cytosol)
   Genes: suh:SAMSHR1132_15870

5. 3-Dehydroquinate-Synthase-Rxn.D, EC 4.2.3.4
   DAHP → Phosphate + 5-Dehydroquinate  (cytosol)
   Genes: sux:SAEMRSA15_13260

6. ATP:shikimate 3-phosphotransferase, EC 2.7.1.71
   ATP + Shikimate ⇌ ADP + H+ + 3-phosphoshikimate  (cytosol)
   Genes: suh:SAMSHR1132_13780

7. 3-Phosphoshikimate 1-Carboxyvinyltransferase, EC 2.5.1.19
   3-phosphoshikimate + Phosphoenolpyruvate → 5-O--1-Carboxyvinyl-3-phosphoshikimate + Phosphate  (cytosol)
   Genes: sau:SA1297 or emg:BBD33_02220

8. Chorismate Synthase, EC 4.2.3.5
   5-O--1-Carboxyvinyl-3-phosphoshikimate → Phosphate + Chorismate  (cytosol)
   Genes: suz:MS7_1422

9. Chorismate Mutase, EC 5.4.99.5
   Chorismate → Prephenate  (cytosol)
   Genes: suh:SAMSHR1132_15870 or suh:SAMSHR1132_14790

10. Prephenate Dehydratase, EC 4.2.1.51, 4.2.1.91
   Prephenate + H+ → Phenylpyruvate + H2O + CO2  (cytosol)
   Genes: suh:SAMSHR1132_17600 or vow:A9237_17550 or fna:OOM_0170

11. Prephenate Dehydrogenase, EC 1.3.1.12
   NAD + Prephenate → NADH + CO2 + p-hydroxyphenylpyruvate  (cytosol)
   Genes: suh:SAMSHR1132_12080

12. L-arogenate:2-oxoglutarate aminotransferase, EC 2.6.1.57, 2.6.1.78
   Oxaloacetate + Pretyrosine ⇌ L-Aspartate + Prephenate  (cytosol)
   Genes: mdv:C5Q96_00430

13. ANS, EC 4.1.3.27
   L-Glutamine + Chorismate → Pyruvate + L-Glutamate + H+ + Anthranilate  (cytosol)
   Genes: suh:SAMSHR1132_12100 or sud:ST398NM01_1369

14. ANPRT, EC 2.4.2.18
   Anthranilate + PRPP → PPi + H+ + N-5-phosphoribosyl-anthranilate  (cytosol)
   Genes: sug:SAPIG1370 or daa:AKL17_1428

15. Pra Isomerase, EC 5.3.1.24
   N-5-phosphoribosyl-anthranilate ⇌ 1-(2-carboxyphenylamino)-1-deoxyribulose 5-phosphate  (cytosol)
   Genes: sud:ST398NM01_1372

16. 1-(2-Carboxyphenylamino)-1-deoxy-D-ribulose-5-phosphate, EC 4.1.1.48
   H+ + 1-(2-carboxyphenylamino)-1-deoxyribulose 5-phosphate → H2O + CO2 + Indoleglycerol phosphate  (cytosol)
   Genes: sug:SAPIG1371

17. (1S,2R)-1-C-(Indol-3-Yl)Glycerol 3-Phosphate D-Glyceraldehyde-3-Phosphate-Lyase, EC 4.1.2.8, 4.2.1.20
   Indoleglycerol phosphate ⇌ indol + Glyceraldehyde3-phosphate  (cytosol)
   Genes: suh:SAMSHR1132_12150 or sug:SAPIG1374

18. L-Serine hydro-lyase (adding indoleglycerol-phosphate), EC 4.2.1.122, 4.2.1.20
   L-Serine + indol → L-Tryptophan + H2O  (cytosol)
   Genes: suh:SAMSHR1132_12150 or sug:SAPIG1374

19. Chorismate Pyruvate-Lyase (Amino-Accepting; Anthranilate-Forming), EC 4.1.3.27
   NH3 + Chorismate → H2O + Pyruvate + H+ + Anthranilate  (cytosol)
   Genes: suh:SAMSHR1132_12100 or sud:ST398NM01_1369